CTP biosynthesis via de novo pathway in Oryzias latipes

Class: Pyrimidine metabolism. Proteins placed by automatic annotation (unreviewed entries).

Sub-pathway: CTP from UDP
Step 2 of 2: CTP synthase (glutamine hydrolyzing) (EC 6.3.4.2). Genes: ctps1a (H2LW86), LOC101165095 (H2MGQ8)
  UTP + L-glutamine + ATP + H2O = CTP + L-glutamate + ADP + phosphate + 2 H(+) [RHEA:26426]
